EMBL GEMs Novosphingobium subterraneum DSM 12447: Glutamate metabolism
Organism: Novosphingobium subterraneum DSM 12447
4 reactions and 5 genes.
The model file names no subsystems; reactions are grouped by the subsystem or pathway that their identifiers have in BiGG, VMH, KEGG or MetaCyc, so a group may be only a fragment of its pathway.

reaction | equation | compartment | EC | gene rule | PMID
GLNS: Glutamine synthetase | ATP + L-Glutamate + Ammonium -> ADP + L-Glutamine + H+ + Phosphate | cytosol | 6.3.1.2 | WP_039334175.1 | -
GLUSy: Glutamate synthase (NADPH) | 2-Oxoglutarate + L-Glutamine + H+ + NADPH -> 2 L-Glutamate + NADP+ | cytosol | 1.4.1.13 | WP_039337186.1 and WP_039337187.1 | -
GLUDxi: Glutamate dehydrogenase  NAD | L-Glutamate + H2O + NAD+ -> 2-Oxoglutarate + H+ + NADH + Ammonium | cytosol | 1.4.1.4 | WP_039333049.1 or WP_039334327.1 | -
GLUDy: Glutamate dehydrogenase (NADP) | L-Glutamate + H2O + NADP+ <-> 2-Oxoglutarate + H+ + NADPH + Ammonium | cytosol | 1.4.1.4 | WP_039334327.1 | -